Linear furanocoumarin biosynthesis

Organism: Triticum timopheevii subsp. timopheevii
Source: Plant Reactome R-TTI-1119353; GO: coumarin biosynthetic process (GO:0009805)

Inferred computationally, by protein orthology, from the curated rice pathway; names of forms and residue numbers follow that pathway's proteins.

Parent pathway: Secondary metabolism

Steps:

Reaction 1: umbelliferone+dimethylallyl-PP->demethylsuberosin+diphosphate
Reaction: umbelliferone + DMAPP -> demethylsuberosin + PPi
Takes place in: cytosol
Enzyme or catalyst: Prenyltransferase, prenyltransferase activity (EC 2.5.1)
Where:
  DMAPP = prenyl diphosphate
  Prenyltransferase = any of Homologues of TRAF-type zinc finger family protein (LOC_OS12G08070.1), Homologues of TRAF-type zinc finger family protein (LOC_OS02G39290.1), Homologues of para-hydroxybenzoate--polyprenyltransferase (LOC_OS08G23320.1), Homologues of prenyltransferase (LOC_OS03G09060.1)
  Homologues of TRAF-type zinc finger family protein (LOC_OS12G08070.1) = any of Tritim_EIv0.3_1628390, Tritim_EIv0.3_1628380, Tritim_EIv0.3_1486230, Tritim_EIv0.3_1486250
  Homologues of TRAF-type zinc finger family protein (LOC_OS02G39290.1) = any of Tritim_EIv0.3_1211760, Tritim_EIv0.3_1320640
  Homologues of para-hydroxybenzoate--polyprenyltransferase (LOC_OS08G23320.1) = any of Tritim_EIv0.3_1150930, Tritim_EIv0.3_1251660, Tritim_EIv0.3_1365360
  Homologues of prenyltransferase (LOC_OS03G09060.1) = any of Tritim_EIv0.3_0894460, Tritim_EIv0.3_1508040, Tritim_EIv0.3_0755890

Participating genes (12): Tritim_EIv0.3_0755890, Tritim_EIv0.3_0894460, Tritim_EIv0.3_1150930, Tritim_EIv0.3_1211760, Tritim_EIv0.3_1251660, Tritim_EIv0.3_1320640, Tritim_EIv0.3_1365360, Tritim_EIv0.3_1486230, Tritim_EIv0.3_1486250, Tritim_EIv0.3_1508040, Tritim_EIv0.3_1628380, Tritim_EIv0.3_1628390